# Phytohormone action > signalling peptides > NCRP (non-cysteine-rich-peptide) category > GLV/RGF/CLEL-peptide activity > RGF-peptide receptor (RGFR)

Organism: Triticum aestivum
Source: MapMan bin assignment (PLAZA 5.0)

Genes assigned to this bin (19):
- LOC123040054 (leucine-rich repeat receptor-like serine/threonine-protein kinase RGI4)
- LOC123043101 (LRR receptor-like serine/threonine-protein kinase RGI1)
- LOC123050996 (LRR receptor-like serine/threonine-protein kinase RGI1)
- LOC123060265 (leucine-rich repeat receptor-like serine/threonine-protein kinase RGI4)
- LOC123068772 (leucine-rich repeat receptor-like serine/threonine-protein kinase RGI4)
- LOC123077280 (leucine-rich repeat receptor-like serine/threonine-protein kinase RGI4)
- LOC123099837 (LRR receptor-like serine/threonine-protein kinase RGI1)
- LOC123104097 (leucine-rich repeat receptor-like serine/threonine-protein kinase RGI4)
- LOC123112321 (leucine-rich repeat receptor-like serine/threonine-protein kinase RGI4)
- LOC123114348 (leucine-rich repeat receptor-like serine/threonine-protein kinase RGI4)
- LOC123121847 (leucine-rich repeat receptor-like serine/threonine-protein kinase RGI4)
- LOC123148097 (LRR receptor-like serine/threonine-protein kinase RGI5)
- LOC123153268 (LRR receptor-like serine/threonine-protein kinase RGI3)
- LOC123162200 (LRR receptor-like serine/threonine-protein kinase RGI3)
- LOC123162345 (LRR receptor-like serine/threonine-protein kinase RGI5)
- LOC123169125 (LRR receptor-like serine/threonine-protein kinase RGI5)
- LOC123169522 (LRR receptor-like serine/threonine-protein kinase RGI3)
- LOC123180657 (leucine-rich repeat receptor-like serine/threonine-protein kinase RGI4)
- LOC123186953 (LRR receptor-like serine/threonine-protein kinase RGI1)

Identifier: 11.10.1.8.2
Parent bin: Phytohormone action > signalling peptides > NCRP (non-cysteine-rich-peptide) category > GLV/RGF/CLEL-peptide activity
